Organism: Marilutibacter spongiae. Proteins placed by automatic annotation (unreviewed entries).

Sub-pathway: UDP-N-acetyl-alpha-D-glucosamine from N-acetyl-alpha-D-glucosamine 1-phosphate
Step 1 of 1: UDP-N-acetylglucosamine diphosphorylase (EC 2.7.7.23); glucosamine-1-phosphate N-acetyltransferase (EC 2.3.1.157). Genes: glmU (H4F98_13320, A0A7W3Y6S5)
  N-acetyl-alpha-D-glucosamine 1-phosphate + UTP + H(+) = UDP-N-acetyl-alpha-D-glucosamine + diphosphate [RHEA:13509]
  alpha-D-glucosamine 1-phosphate + acetyl-CoA = N-acetyl-alpha-D-glucosamine 1-phosphate + CoA + H(+) [RHEA:13725]

Pathway: UDP-N-acetyl-alpha-D-glucosamine biosynthesis (nucleotide-sugar biosynthesis) in Marilutibacter spongiae.
